Pathway: Quorum sensing - Paenibacillus aurantius
KEGG pathway paun02024
Organism: Paenibacillus aurantius (Prokaryotes > Bacteria > Bacilli > Paenibacillus)
Projected from a reference pathway through KEGG orthologs, so not all of it need apply to this organism.
Class: Cellular Processes > Cellular community - prokaryotes

Interactions and regulation (reference wiring, genes placed by orthology)
  MJA45_26180 [spo0F] activates spo0A by phosphorylation.
  MJA45_21135 [nisK] activates MJA45_21140 [nisR] by phosphorylation.
  MJA45_21140 [nisR] induces expression of MJA45_21135 [nisK] and MJA45_21140 [nisR].

Genes
  hfq (MJA45_16115): RNA chaperone Hfq [K03666]
  trpE (MJA45_16745): anthranilate synthase component I [K01657; EC 4.1.3.27]
  MJA45_02910: extracellular solute-binding protein [K02055]
  MJA45_09110: ABC transporter substrate-binding protein [K02055]
  MJA45_02900: ABC transporter permease subunit [K02053]
  MJA45_09125: ABC transporter permease [K02053]
  MJA45_09120: ABC transporter permease [K02054]
  MJA45_09115: ABC transporter ATP-binding protein [K02052]
  MJA45_14995: hypothetical protein [K01728; EC 4.2.2.2]
  MJA45_08525: long-chain fatty acid--CoA ligase [K01897; EC 6.2.1.3]
  ribD (MJA45_17070): bifunctional diaminohydroxyphosphoribosylaminopyrimidine deaminase/5-amino-6-(5-phosphoribosylamino)uracil reductase RibD [K11752; EC 3.5.4.26, 1.1.1.193]
  MJA45_07290: response regulator transcription factor [K14983]
  MJA45_10925: peptide ABC transporter substrate-binding protein [K15580]
  MJA45_10930: ABC transporter permease [K15581]
  MJA45_10935: ABC transporter permease [K15582]
  MJA45_10940: ABC transporter ATP-binding protein [K15583]
  MJA45_23780: peptidase domain-containing ABC transporter [K20344]
  MJA45_17855: ABC transporter substrate-binding protein [K02035]
  MJA45_17850: ABC transporter permease [K02033]
  MJA45_17845: ABC transporter permease [K02034]
  MJA45_17840: ABC transporter ATP-binding protein [K02031]
  MJA45_10945: ATP-binding cassette domain-containing protein [K02032]
  MJA45_17835: ATP-binding cassette domain-containing protein [K02032]
  yidC (MJA45_28580): membrane protein insertase YidC [K03217]
  MJA45_04640: response regulator transcription factor [K07691]
  MJA45_08730: response regulator transcription factor [K07691]
  secD (MJA45_08245): protein translocase subunit SecD [K12257]
  secE (MJA45_01255): preprotein translocase subunit SecE [K03073]
  secG (MJA45_25875): preprotein translocase subunit SecG [K03075]
  secY (MJA45_01430): preprotein translocase subunit SecY [K03076]
  yajC (MJA45_08215): preprotein translocase subunit YajC [K03210]
  secA (MJA45_00585): preprotein translocase subunit SecA [K03070; EC 7.4.2.8]
  ftsY (MJA45_12000): signal recognition particle-docking protein FtsY [K03110]
  ffh (MJA45_12010): signal recognition particle protein [K03106; EC 3.6.5.4]
  MJA45_00490: response regulator transcription factor [K07692]
  MJA45_26180: response regulator [K02490]
  spo0A (MJA45_17290): sporulation transcription factor Spo0A [K07699]
  MJA45_21135: HAMP domain-containing sensor histidine kinase [K20487; EC 2.7.13.3]
  MJA45_21140: response regulator transcription factor [K20488]
